# Base excision repair - Allocoprobacillus halotolerans
KEGG pathway ahq03410
Organism: Allocoprobacillus halotolerans (Prokaryotes > Bacteria > other Bacillota > Allocoprobacillus)
Derived from the reference map by orthology, which does not show that the pathway is active here.
Class: Genetic Information Processing > Replication and repair

[Genes]
- nth (NMU03_15610): endonuclease III [K10773; EC 3.2.2.-, 4.2.99.18]
- NMU03_09240: uracil-DNA glycosylase [K03648; EC 3.2.2.27]
- mutY (NMU03_14885): A/G-specific adenine glycosylase [K03575; EC 3.2.2.31]
- NMU03_10930: DNA-formamidopyrimidine glycosylase [K10563; EC 3.2.2.23, 4.2.99.18]
- NMU03_03295: DNA-3-methyladenine glycosylase 2 family protein [K01247; EC 3.2.2.21]
- NMU03_12625: DNA-3-methyladenine glycosylase I [K01246; EC 3.2.2.20]
- NMU03_01595: deoxyribonuclease IV [K01151; EC 3.1.21.2]
- polA (NMU03_10925): DNA polymerase I [K02335; EC 2.7.7.7]
- NMU03_13555: DHHA1 domain-containing protein [K07462; EC 3.1.-.-]
- ligA (NMU03_13685): NAD-dependent DNA ligase LigA [K01972; EC 6.5.1.2]
